Organism: Oryza sativa japonica Nipponbare
Source: RiceCyc 3.0 (computationally predicted pathway/genome database)

Steps:
1. citrulline + phosphate => L-ornithine + carbamoyl-phosphate (EC 2.1.3.3)
   enzyme: ornithine carbamoyltransferase, encoded by LOC_Os08g15030.1 (LOC_OS08G15030.1), LOC_Os02g47590.1 (LOC_OS02G47590.1)
2. carbamoyl-phosphate + ADP => ammonia + CO2 + ATP (EC 2.7.2.2)
   enzyme: lipase, encoded by LOC_Os06g14370.1 (LOC_OS06G14370.1)
   enzyme: acetylglutamate kinase, encoded by LOC_Os02g44000.1 (LOC_OS02G44000.1)

Genes (4): LOC_Os08g15030.1, LOC_Os02g47590.1, LOC_Os06g14370.1, LOC_Os02g44000.1

Pathway name: citrulline degradation

Identifier: CITRULLINE-DEG-PWY
Pathway class: Miscellaneous Amino Acids Degradation
Expected taxonomic range: Eukaryota; Bacteria
Evidence: computational
